Organism: Candidatus Ichthyocystis hellenicum. Proteins placed by automatic annotation (unreviewed entries).

Sub-pathway: heme O from protoheme
Step 1 of 1: heme o synthase (EC 2.5.1.141). Genes: ctaB (Ark11_0148, A0A0S4M1W4)
  heme b + (2E,6E)-farnesyl diphosphate + H2O = Fe(II)-heme o + diphosphate [RHEA:28070]

Pathway: heme O biosynthesis (porphyrin-containing compound metabolism) in Candidatus Ichthyocystis hellenicum.
